Pinene, camphor and geraniol degradation - Corynebacterium efficiens
KEGG pathway cef00907
Organism: Corynebacterium efficiens (Prokaryotes > Bacteria > Actinomycetota > Corynebacterium)
The steps and any description are KEGG's general ones. This genome's genes are matched to them by orthology.
Class: Metabolism > Metabolism of terpenoids and polyketides

Genes
- CE1270: putative lipid-transfer protein [K00626; EC 2.3.1.9]
